One subsystem of EMBL GEMs Thermorudis peleae KI4, a genome-scale metabolic model of Thermorudis peleae KI4: 22 reactions and 22 genes.
The model file names no subsystems; reactions are grouped by the subsystem or pathway that their identifiers have in BiGG, VMH, KEGG or MetaCyc, so a group may be only a fragment of its pathway.

1. Adenylosuccinate synthase, EC 6.3.4.4
   L-Aspartate + GTP + IMP → N6-(1,2-Dicarboxyethyl)-AMP + GDP + 2 H+ + Phosphate  (cytosol)
   Genes: WP_038038796.1

2. Adenylsuccinate lyase, EC 4.3.2.2
   N6-(1,2-Dicarboxyethyl)-AMP ⇌ AMP + Fumarate  (cytosol)
   Genes: WP_038039799.1

3. Adenylosuccinate lyase, EC 4.3.2.2
   (S)-2-[5-Amino-1-(5-phospho-D-ribosyl)imidazole-4-carboxamido]succinate ⇌ 5-Amino-1-(5-Phospho-D-ribosyl)imidazole-4-carboxamide + Fumarate  (cytosol)
   Genes: WP_038039799.1

4. Phosphoribosylaminoimidazolecarboxamide formyltransferase, EC 2.1.2.3
   10-Formyltetrahydrofolate + 5-Amino-1-(5-Phospho-D-ribosyl)imidazole-4-carboxamide ⇌ 5-Formamido-1-(5-phospho-D-ribosyl)imidazole-4-carboxamide + 5,6,7,8-Tetrahydrofolate  (cytosol)
   Genes: WP_038039160.1

5. IMP cyclohydrolase, EC 3.5.4.10
   H2O + IMP ⇌ 5-Formamido-1-(5-phospho-D-ribosyl)imidazole-4-carboxamide  (cytosol)
   Genes: WP_038039160.1

6. Phosphoribosylglycinamide formyltransferase, EC 2.1.2.2
   10-Formyltetrahydrofolate + N1-(5-Phospho-D-ribosyl)glycinamide ⇌ N2-Formyl-N1-(5-phospho-D-ribosyl)glycinamide + H+ + 5,6,7,8-Tetrahydrofolate  (cytosol)
   Genes: WP_038039861.1

7. Phosphoribosylformylglycinamidine synthase, EC 6.3.5.3
   ATP + N2-Formyl-N1-(5-phospho-D-ribosyl)glycinamide + L-Glutamine + H2O → ADP + 2-(Formamido)-N1-(5-phospho-D-ribosyl)acetamidine + L-Glutamate + H+ + Phosphate  (cytosol)
   Genes: WP_038039798.1 or WP_051914614.1

8. Phosphoribosylaminoimidazole synthase, EC 6.3.3.1
   ATP + 2-(Formamido)-N1-(5-phospho-D-ribosyl)acetamidine → ADP + 5-amino-1-(5-phospho-D-ribosyl)imidazole + 2 H+ + Phosphate  (cytosol)
   Genes: WP_051914534.1

9. Aspartate carbamoyltransferase, EC 2.1.3.2
   L-Aspartate + Carbamoyl phosphate → N-Carbamoyl-L-aspartate + H+ + Phosphate  (cytosol)

10. Dihydroorotase, EC 3.5.2.3
   (S)-Dihydroorotate + H2O ⇌ N-Carbamoyl-L-aspartate + H+  (cytosol)
   Genes: WP_038040064.1 or WP_038040344.1 or WP_081887029.1

11. CTP synthase (glutamine), EC 6.3.4.2
   ATP + L-Glutamine + H2O + UTP → ADP + CTP + L-Glutamate + 2 H+ + Phosphate  (cytosol)
   Genes: WP_038040002.1

12. Dihydoorotic acid dehydrogenase (quinone8)
   (S)-Dihydroorotate + Ubiquinone-8 → Orotate + Ubiquinol-8  (cytosol)
   Genes: WP_051914647.1

13. Orotate phosphoribosyltransferase, EC 2.4.2.10
   Orotidine 5'-phosphate + Diphosphate ⇌ Orotate + 5-Phospho-alpha-D-ribose 1-diphosphate  (cytosol)
   Genes: WP_051913755.1 or WP_051914398.1

14. Glutamine phosphoribosyldiphosphate amidotransferase, EC 2.4.2.14
   L-Glutamine + H2O + 5-Phospho-alpha-D-ribose 1-diphosphate → L-Glutamate + Diphosphate + 5-Phospho-beta-D-ribosylamine  (cytosol)
   Genes: WP_038040589.1

15. Phosphoribosylglycinamide synthase, EC 6.3.4.13
   ATP + Glycine + 5-Phospho-beta-D-ribosylamine ⇌ ADP + N1-(5-Phospho-D-ribosyl)glycinamide + H+ + Phosphate  (cytosol)
   Genes: WP_038039862.1

16. Dihydroorotic acid (menaquinone-8)
   (S)-Dihydroorotate + Menaquinone 8 → Menaquinol 8 + Orotate  (cytosol)
   Genes: WP_051914647.1

17. Dihydoorotic acid dehydrogenase  irreversible, EC 1.3.99.11
   (S)-Dihydroorotate + O2 → Hydrogen peroxide + Orotate  (cytosol)
   Genes: WP_051914647.1

18. IMP dehydrogenase, EC 1.1.1.205
   H2O + IMP + Nicotinamide adenine dinucleotide → H+ + Nicotinamide adenine dinucleotide - reduced + Xanthosine 5'-phosphate  (cytosol)
   Genes: WP_038040493.1 or WP_051914544.1 or WP_081886840.1

19. GMP synthase, EC 6.3.5.2
   ATP + Ammonium + Xanthosine 5'-phosphate → AMP + GMP + 2 H+ + Diphosphate  (cytosol)
   Genes: WP_081887054.1

20. GMP synthase, EC 6.3.5.2
   ATP + L-Glutamine + H2O + Xanthosine 5'-phosphate → AMP + L-Glutamate + GMP + 2 H+ + Diphosphate  (cytosol)
   Genes: WP_081887054.1

21. Orotidine-5'-phosphate decarboxylase, EC 4.1.1.23
   H+ + Orotidine 5'-phosphate → CO2 + UMP  (cytosol)
   Genes: WP_038038818.1 or WP_051913755.1

22. Phosphoribosylaminoimidazolesuccinocarboxamide synthase, EC 6.3.2.6
   5-amino-1-(5-phospho-D-ribosyl)imidazole-4-carboxylate + L-Aspartate + ATP → (S)-2-[5-Amino-1-(5-phospho-D-ribosyl)imidazole-4-carboxamido]succinate + ADP + H+ + Phosphate  (cytosol)
   Genes: WP_051914616.1

Subsystem: Purine and Pyrimidine Biosynthesis